Organism: Lolium perenne
Source: MapMan bin assignment (PLAZA 5.0)

Membrane CF0 subcomplex (3):
V3.Lp_chr1_0G14032 V3.Lp_chr4_0G19190 V3.Lp_chr1_0G14030

Peripheral CF1 subcomplex (4):
V3.Lp_chr6_0G16088, V3.Lp_chr5_0G2962, V3.Lp_chr1_0G14036, V3.Lp_chr2_0G7898

Assembly (3):
V3.Lp_chr1_0G9420 V3.Lp_chr3_0G14686 V3.Lp_chr4_0G5094

MapMan bin: Photosynthesis > photophosphorylation > ATP synthase complex
Identifier: 1.1.9
Parent bin: Photosynthesis > photophosphorylation
Child terms with annotated genes: Photosynthesis > photophosphorylation > ATP synthase complex > membrane CF0 subcomplex (3); Photosynthesis > photophosphorylation > ATP synthase complex > peripheral CF1 subcomplex (4); Photosynthesis > photophosphorylation > ATP synthase complex > assembly (3)
